One subsystem of Chlorella Ohadii GEM (fayazsoleymani/c_ohadii_GEM), a genome-scale metabolic model of Chlorella ohadii: 11 reactions and 8 genes.
The model file names no subsystems; reactions are grouped by the subsystem or pathway that their identifiers have in BiGG, VMH, KEGG or MetaCyc, so a group may be only a fragment of its pathway.

- Beta-3-hydroxybutyryl-ACPs => Crotonyl-ACPs + H2O in the chloroplast. (3R)-3-hydroxybutanoyl-[acyl-carrier protein] dehydratase;(3R)-3-hydroxybutanoyl-[acp] dehydratase;(R)-3-hydroxybutanoyl-[acyl-carrier protein] hydro-lyase (EC 4.2.1.59), encoded by KAI7835759.1.
- R-3-hydroxyhexanoyl-ACPs => Hex-2-enoyl-ACPs + H2O in the chloroplast. (3R)-3-hydroxyhexanoyl-[acp] dehydratase;(R)3-hydroxyhexanoyl-[acp]-[acyl-carrier protein]hydro-lyase (trans-hex-2-enoyl-[acyl-carrier-protein]-forming);(3R)-3-hydroxyhexanoyl-[acyl-carrier protein] dehydratase;(R)-3-hydroxyhexanoyl-[acp] dehydratase (EC 4.2.1.59), encoded by KAI7835759.1.
- NADPH + H+ + Crotonyl-ACPs => Butanoyl-ACPs + NADP+ in the cytoplasm. (2E)-but-2-enoyl-[acp] reductase (EC 1.3.1.104, 1.3.1.10, 1.3.1.39), encoded by KAI7836141.1 or KAI7836759.1 or KAI7836957.1.
- NADPH + H+ + 2-Octenoyl-ACPs => NADP+ + Octanoyl-ACPs in the cytoplasm. (2E)-oct-2-enoyl-[acp] reductase (EC 1.3.1.104, 1.3.1.10, 1.3.1.39), encoded by KAI7836141.1 or KAI7836759.1 or KAI7836957.1.
- NADPH + H+ + Hex-2-enoyl-ACPs => Hexanoyl-ACPs + NADP+ in the cytoplasm. (2E)-hex-2-enoyl-[acp] reductase (EC 1.3.1.104, 1.3.1.10, 1.3.1.39), encoded by KAI7836141.1 or KAI7836759.1 or KAI7836957.1.
- H+ + Malonyl-[acyl-carrier protein] + Butanoyl-ACPs => 3-oxo-hexanoyl-ACPs + CO2 + Acyl-carrier protein in the chloroplast. beta-ketohexanoyl-[acp] synthase;butyryl-[acp]:malonyl-[acyl-carrier protein] C-acyltransferase (decarboxylating);3-oxo-hexanoyl-[acp] synthase (EC 2.3.1.179, 2.3.1.41), encoded by KAI7840744.1 or KAI7840743.1.
- 3-oxo-hexanoyl-ACPs [chloroplast] + H+ [chloroplast] + NADPH [chloroplast] => pmet_RXN-9518 [0]. 3-oxotehexanoyl-[acyl-carrier protein] reductase;(R)-3-hydroxyhexanoyl-[acp] reductase;(R)-3-hydroxyhexanoyl-[acyl-carrier-protein]:NADP+ oxidoreductase_chloroplast (EC 1.1.1.100), encoded by KAI7836863.1 or KAI7842249.1.
- H+ + Malonyl-[acyl-carrier protein] + Hexanoyl-ACPs => CO2 + 3-Oxo-octanoyl-ACPs + Acyl-carrier protein in the chloroplast. 3-oxo-octanoyl-[acp] synthase;hexanoyl-[acp]:malonyl-[acyl-carrier protein] C-acyltransferase (decarboxylating);beta-ketooctanoyl-[acp] synthase (EC 2.3.1.179, 2.3.1.41), encoded by KAI7840744.1 or KAI7840743.1.
- H+ + NADPH + 3-Oxo-octanoyl-ACPs => NADP+ + 3-Hydroxy-octanoyl-ACPs in the chloroplast. (R)-3-hydroxyoctanoyl-[acp] reductase;(R)-3-hydroxyoctanoyl-[acyl-carrier-protein]:NADP+ oxidoreductase;3-oxooctanoyl-[acyl-carrier protein] reductase_chloroplast (EC 1.1.1.100), encoded by KAI7836863.1 or KAI7842249.1.
- 3-Hydroxy-octanoyl-ACPs => 2-Octenoyl-ACPs + H2O in the chloroplast. (3R)-3-hydroxyoctanoyl-[acyl-carrier protein] dehydratase;(3R)-3-hydroxyoctanoyl-[acp] dehydratase;(R)3-hydroxyoctanoyl-[acp]-[acyl-carrier protein]hydro-lyase (trans-oct-2-enoyl-[acyl-carrier-protein]-forming) (EC 4.2.1.59), encoded by KAI7835759.1.
- Acetoacetyl-ACPs + H+ + NADPH => NADP+ + Beta-3-hydroxybutyryl-ACPs in the mitochondrion. acetoacetyl-[acp] reductase;acetoacyl-[acp] reductase;acetoacetyl-[acyl-carrier-protein]:NADPH+ oxidoreductase;acetoacetyl-[acyl-carrier protein] reductase (EC 1.1.1.100), encoded by KAI7836863.1 or KAI7842249.1.

Genes: KAI7835759.1, KAI7836141.1, KAI7836759.1, KAI7836957.1, KAI7840744.1, KAI7840743.1, KAI7836863.1, KAI7842249.1

Subsystem: octanoyl-[acyl-carrier protein] biosynthesis (mitochondria, yeast)